D-ribose degradation in Brenneria salicis ATCC 15712 = DSM 30166

Class: Carbohydrate metabolism. Proteins placed by automatic annotation (unreviewed entries).

Sub-pathway: D-ribose 5-phosphate from beta-D-ribopyranose
Step 1 of 2: D-ribose pyranase (EC 5.4.99.62). Genes: rbsD (DES54_1216, A0A366I282)
  beta-D-ribopyranose = beta-D-ribofuranose [RHEA:25432]
Step 2 of 2: ribokinase (EC 2.7.1.15). Genes: rbsK (DES54_1181, A0A366I4X2), rbsK (DES54_1212, A0A366I4Y9)
  D-ribose + ATP = D-ribose 5-phosphate + ADP + H(+) [RHEA:13697]
